Organism: Pseudomonas protegens CHA0. Proteins placed by automatic annotation (unreviewed entries).

Sub-pathway: L-histidine from 5-phospho-alpha-D-ribose 1-diphosphate
Step 1 of 9: ATP phosphoribosyltransferase (EC 2.4.2.17). Genes: hisG (PFLCHA0_c09420, A0A2C9EGG8)
  1-(5-phospho-beta-D-ribosyl)-ATP + diphosphate = 5-phospho-alpha-D-ribose 1-diphosphate + ATP [RHEA:18473]
Step 2 of 9: phosphoribosyl-ATP diphosphatase (EC 3.6.1.31). Genes: hisE (PFLCHA0_c04300, A0A2C9EF58)
  1-(5-phospho-beta-D-ribosyl)-ATP + H2O = 1-(5-phospho-beta-D-ribosyl)-5'-AMP + diphosphate + H(+) [RHEA:22828]
Step 3 of 9: phosphoribosyl-AMP cyclohydrolase (EC 3.5.4.19); phosphoribosyl-ATP diphosphatase (EC 3.6.1.31). Genes: hisI1 (PFLCHA0_c04310, A0A2C9EF07), hisI2 (PFLCHA0_c61420, A0A2C9EW31)
  1-(5-phospho-beta-D-ribosyl)-5'-AMP + H2O = 1-(5-phospho-beta-D-ribosyl)-5-[(5-phospho-beta-D-ribosylamino)methylideneamino]imidazole-4-carboxamide [RHEA:20049]
  1-(5-phospho-beta-D-ribosyl)-ATP + H2O = 1-(5-phospho-beta-D-ribosyl)-5'-AMP + diphosphate + H(+) [RHEA:22828]
Step 4 of 9: 1-(5-phosphoribosyl)-5-[(5-phosphoribosylamino)methylideneamino]imidazole-4-carboxamide isomerase (EC 5.3.1.16). Genes: hisA (PFLCHA0_c03710, A0A2C9EEU1)
  1-(5-phospho-beta-D-ribosyl)-5-[(5-phospho-beta-D-ribosylamino)methylideneamino]imidazole-4-carboxamide = 5-[(5-phospho-1-deoxy-D-ribulos-1-ylimino)methylamino]-1-(5-phospho-beta-D-ribosyl)imidazole-4-carboxamide [RHEA:15469]
Step 5 of 9: imidazole glycerol-phosphate synthase (EC 4.3.2.10). Genes: hisF (PFLCHA0_c03720, A0A2C9EEU9)
  5-[(5-phospho-1-deoxy-D-ribulos-1-ylimino)methylamino]-1-(5-phospho-beta-D-ribosyl)imidazole-4-carboxamide + L-glutamine = D-erythro-1-(imidazol-4-yl)glycerol 3-phosphate + 5-amino-1-(5-phospho-beta-D-ribosyl)imidazole-4-carboxamide + L-glutamate + H(+) [RHEA:24793]
Step 5 of 9: imidazole glycerol-phosphate synthase (EC 4.3.2.10); glutaminase (EC 3.5.1.2). Genes: hisH (PFLCHA0_c03690, A0A2C9EEY2)
  5-[(5-phospho-1-deoxy-D-ribulos-1-ylimino)methylamino]-1-(5-phospho-beta-D-ribosyl)imidazole-4-carboxamide + L-glutamine = D-erythro-1-(imidazol-4-yl)glycerol 3-phosphate + 5-amino-1-(5-phospho-beta-D-ribosyl)imidazole-4-carboxamide + L-glutamate + H(+) [RHEA:24793]
  L-glutamine + H2O = L-glutamate + NH4(+) [RHEA:15889]
Step 6 of 9: imidazoleglycerol-phosphate dehydratase (EC 4.2.1.19). Genes: hisB (PFLCHA0_c03680, A0A2C9EES9)
  D-erythro-1-(imidazol-4-yl)glycerol 3-phosphate = 3-(imidazol-4-yl)-2-oxopropyl phosphate + H2O [RHEA:11040]
Step 7 of 9: histidinol-phosphate transaminase (EC 2.6.1.9). Genes: hisC1 (PFLCHA0_c09450, A0A2C9EGF7), hisC2 (PFLCHA0_c43830, A0A2C9ER40)
  L-histidinol phosphate + 2-oxoglutarate = 3-(imidazol-4-yl)-2-oxopropyl phosphate + L-glutamate [RHEA:23744]
Step 9 of 9: histidinol dehydrogenase (EC 1.1.1.23). Genes: hisD (PFLCHA0_c09440, A0A2C9EGG3)
  L-histidinol + 2 NAD(+) + H2O = L-histidine + 2 NADH + 3 H(+) [RHEA:20641]

Not placed at a step:
Other members. Genes: hisZ (PFLCHA0_c05790, A0A2C9EFI9)

Pathway: L-histidine biosynthesis (amino-acid biosynthesis) in Pseudomonas protegens CHA0.
